DTTP biosynthesis in Olsenella uli DSM 7084

Class: Pyrimidine metabolism. Proteins placed by automatic annotation (unreviewed entries).

Member: thymidylate synthase (EC 2.1.1.45). Genes: thyA (Olsu_0805, E1QZV4)
  dUMP + (6R)-5,10-methylene-5,6,7,8-tetrahydrofolate = 7,8-dihydrofolate + dTMP [RHEA:12104]
